# Tryptophan metabolism - Kytococcus sedentarius
KEGG pathway kse00380
Organism: Kytococcus sedentarius (Prokaryotes > Bacteria > Actinomycetota > Kytococcus)
Genes are placed on KEGG's reference pathway by orthology. The organism may not use every step.
Class: Metabolism > Amino acid metabolism

## Reactions
L-Tryptophan => L-Formylkynurenine. L-Tryptophan + Oxygen <=> L-Formylkynurenine (R00678, EC 1.13.11.11). Catalysed by tryptophan 2,3-dioxygenase: Ksed_02210.
3-Hydroxy-L-kynurenine => 3-Hydroxyanthranilate. 3-Hydroxy-L-kynurenine + H2O <=> 3-Hydroxyanthranilate + L-Alanine (R02668, EC 3.7.1.3). Catalysed by kynureninase: Ksed_02180.
3-Hydroxyanthranilate => Cinnavalininate. 2 3-Hydroxyanthranilate + 4 Oxygen <=> Cinnavalininate + 2 Superoxide + 2 Hydrogen peroxide + 2 H+ (R02670, EC 1.11.1.6). Catalysed by catalase: Ksed_00480, Ksed_09640.
Indole-3-acetaldehyde => Indole-3-acetate. Indole-3-acetaldehyde + NAD+ + H2O <=> Indole-3-acetate + NADH + H+ (R02678, EC 1.2.1.3). Catalysed by aldehyde dehydrogenase (NAD+): Ksed_14840.
L-Formylkynurenine => Formylanthranilate. L-Formylkynurenine + H2O <=> Formylanthranilate + L-Alanine (R03936, EC 3.7.1.3). Catalysed by kynureninase: Ksed_02180.
L-Kynurenine => Anthranilate. L-Kynurenine + H2O <=> Anthranilate + L-Alanine (R00987, EC 3.7.1.3). Catalysed by kynureninase: Ksed_02180.
2-Oxoadipate => Glutaryl-CoA. 2-Oxoadipate + CoA + NAD+ <=> Glutaryl-CoA + CO2 + NADH + H+ (R01933, EC 1.2.1.-). Catalysed by dihydrolipoyl dehydrogenase: Ksed_06120, Ksed_16340.
Crotonoyl-CoA => (S)-3-Hydroxybutanoyl-CoA. (S)-3-Hydroxybutanoyl-CoA <=> Crotonoyl-CoA + H2O (R03026, EC 4.2.1.17). Catalysed by enoyl-CoA hydratase: Ksed_09590, Ksed_19110.
Acetoacetyl-CoA => Acetyl-CoA. 2 Acetyl-CoA <=> CoA + Acetoacetyl-CoA (R00238, EC 2.3.1.9). Catalysed by acetyl-CoA C-acetyltransferase: Ksed_07120, Ksed_09440, Ksed_21250.
5-Hydroxyindoleacetaldehyde => 5-Hydroxyindoleacetate. 5-Hydroxyindoleacetaldehyde + NAD+ + H2O <=> 5-Hydroxyindoleacetate + H+ + NADH (R04903, EC 1.2.1.3). Catalysed by aldehyde dehydrogenase (NAD+): Ksed_14840.

## Compounds on the reference map, across all species
Acetyl-CoA; L-Tryptophan; Anthranilate; 2-Oxoadipate; L-Kynurenine; Indolepyruvate; Acetoacetyl-CoA; Tryptamine; Indole; Glutaryl-CoA; 3-Hydroxyanthranilate; Indole-3-acetaldehyde; 5-Hydroxy-L-tryptophan; Serotonin; Crotonoyl-CoA; Indole-3-acetate; Indole-3-ethanol; N-Acetylserotonin; 7,8-Dihydroxykynurenate; (S)-3-Hydroxybutanoyl-CoA; 7,8-Dihydro-7,8-dihydroxykynurenate; 4-(2-Aminophenyl)-2,4-dioxobutanoate; Melatonin; 4-Hydroxy-2-quinolinecarboxylic acid; 2-Aminophenol; 2-Aminophenoxazin-3-one; N-Acetylisatin; 2-Aminomuconate; N-Acetylindoxyl; Xanthurenic acid; (Indol-3-yl)acetamide; L-Formylkynurenine; 2,3-Dihydroxyindole; Indole-3-acetaldehyde oxime; 3-Indoleacetonitrile; 3-Hydroxy-L-kynurenine; (Indol-3-yl)glycolaldehyde; gamma-Oxalocrotonate; 2-Formylaminobenzaldehyde; Quinolinate; 2-Aminomuconate semialdehyde; 2-Amino-3-carboxymuconate semialdehyde; 5-Hydroxyindoleacetaldehyde; 5-Hydroxyindoleacetate; 3-Hydroxykynurenamine; 4,8-Dihydroxyquinoline; 5-Hydroxykynurenamine; 4,6-Dihydroxyquinoline; Cinnavalininate; 5-(3'-Carboxy-3'-oxopropenyl)-4,6-dihydroxypicolinate; Formyl-N-acetyl-5-methoxykynurenamine; 6-Hydroxymelatonin; 3-Methylindolepyruvate; 4-(2-Amino-3-hydroxyphenyl)-2,4-dioxobutanoate; 5-Hydroxyindolepyruvate; Formyl-5-hydroxykynurenamine; 5-Hydroxy-N-formylkynurenine; 5-Hydroxykynurenine; 4-(2-Amino-5-hydroxyphenyl)-2,4-dioxobutanoate; Formylanthranilate; 5-(2'-Formylethyl)-4,6-dihydroxypicolinate; 5-(2'-Carboxyethyl)-4,6-dihydroxypicolinate; 5-(3'-Carboxy-3'-oxopropyl)-4,6-dihydroxypicolinate; Indoxyl; 5-Methoxytryptamine; 5-Methoxyindoleacetate; 6-Hydroxykynurenate; 8-Methoxykynurenate; 3-Methoxyanthranilate; 5-Hydroxyindoleacetylglycine; 3-Methyldioxyindole; 2-Formaminobenzoylacetate; Glucobrassicin; N-Methylserotonin; N-Methyltryptamine; Skatole; Picolinic acid; Indolylmethylthiohydroximate; Indolylmethyl-desulfoglucosinolate; S-(Indolylmethylthiohydroximoyl)-L-cysteine; N-Hydroxyl-tryptamine; (R)-(Indol-3-yl)lactate; 2-Oxoindole-3-acetate; Didemethylasterriquinone D

## Related pathways
Glycolysis / Gluconeogenesis; Benzoate degradation; Phenylalanine, tyrosine and tryptophan biosynthesis; Nicotinate and nicotinamide metabolism
